One subsystem of AGORA2 Lachnospiraceae nov ERR1022390, a genome-scale metabolic model of Lachnospiraceae nov ERR1022390, version 2.01: 6 reactions and 6 genes.
Reactions are grouped by the subsystem they have in other AGORA2 strains.

reaction | equation | compartment | EC | gene rule | PMID
fumarate reductase | 2-Demethylmenaquinol 8 + Fumarate => 2-Demethylmenaquinone 8 + Succinate | cytoplasm | 1.3.99.1 | - | -
fumarate reductase | Fumarate + Ubiquinol-8 => Ubiquinone-8 + Succinate | cytoplasm | 1.3.99.1 | - | -
Fumarase | Fumarate + Water <=> L-malate | cytoplasm | 4.2.1.2 | ERR1022390.contigs.RAST.CDS.314 or ERR1022390.contigs.RAST.CDS.313 | -
Malate Dehydrogenase | L-malate + Nicotinamide adenine dinucleotide <=> proton + Nicotinamide adenine dinucleotide - reduced + Oxaloacetate | cytoplasm | 1.1.1.299, 1.1.1.37 | ERR1022390.contigs.RAST.CDS.3248 | -
Oxaloacetate synthase, reversible | Citrate + Coenzyme A + proton <=> Acetyl-CoA + Water + Oxaloacetate | cytoplasm | 2.3.3.1, 2.3.3.3, 4.1.3.7 | ERR1022390.contigs.RAST.CDS.2655 or ERR1022390.contigs.RAST.CDS.1526 | -
phosphoenolpyruvate carboxykinase | ATP + Oxaloacetate <=> ADP + Carbon dioxide + Phosphoenolpyruvate | cytoplasm | 4.1.1.49 | ERR1022390.contigs.RAST.CDS.2657 | -

Genes: ERR1022390.contigs.RAST.CDS.314, ERR1022390.contigs.RAST.CDS.313, ERR1022390.contigs.RAST.CDS.3248, ERR1022390.contigs.RAST.CDS.2655, ERR1022390.contigs.RAST.CDS.1526, ERR1022390.contigs.RAST.CDS.2657

Subsystem: Citric acid cycle